Pathway: Limonene and pinene degradation - Actinoplanes oblitus
KEGG pathway aou00903
Organism: Actinoplanes oblitus (Prokaryotes > Bacteria > Actinomycetota > Actinoplanes)
Projected from a reference pathway through KEGG orthologs, so not all of it need apply to this organism.
Only part of this genome's gene assignments is listed here.
Class: Metabolism > Metabolism of terpenoids and polyketides

[Reactions]
- Perillyl aldehyde => Perillic acid. Perillyl aldehyde + H2O + NAD+ <=> Perillic acid + NADH + H+ (R06366, EC 1.2.1.3). Catalysed by aldehyde dehydrogenase (NAD+): ACTOB_004188, ACTOB_008008, ACTOB_008091.
- (R)-Limonene => Limonene-1,2-epoxide. (R)-Limonene + NADH + Oxygen + H+ <=> Limonene-1,2-epoxide + NAD+ + H2O (R06398, EC 1.14.13.107). Catalysed by limonene 1,2-monooxygenase: ACTOB_005289.
- (S)-Limonene => (4S)-Limonene-1,2-epoxide. (S)-Limonene + NADH + H+ + Oxygen <=> (4S)-Limonene-1,2-epoxide + NAD+ + H2O (R09385, EC 1.14.13.107). Catalysed by limonene 1,2-monooxygenase: ACTOB_005289.
- (S)-Limonene => (4S)-Limonene-1,2-epoxide. (S)-Limonene + NADPH + Oxygen + H+ <=> (4S)-Limonene-1,2-epoxide + NADP+ + H2O (R09389, EC 1.14.13.107). Catalysed by limonene 1,2-monooxygenase: ACTOB_005289.
- (R)-Limonene => Limonene-1,2-epoxide. (R)-Limonene + NADPH + Oxygen + H+ <=> Limonene-1,2-epoxide + NADP+ + H2O (R09393, EC 1.14.13.107). Catalysed by limonene 1,2-monooxygenase: ACTOB_005289.
